A KEGG organism pathway
Organism: Fusarium venenatum (Eukaryotes > Fungi > Ascomycetes > Sordariomycetes)
Projected from a reference pathway through KEGG orthologs, so not all of it need apply to this organism.

Interactions and regulation (reference wiring, genes placed by orthology):
* Key: -> activation, -| inhibition, => induced expression, =| repressed expression, --- binding, -+- dissociation, ..> indirect effect, -/- lost interaction, ... state change.
* FVRRES_03539 [KRAS]/FVRRES_12926 [KRAS] -> FVRRES_05373 [PKA]/FVRRES_12047 [PKA]
* FVRRES_05373 [PKA]/FVRRES_12047 [PKA] -| FVRRES_08530 [ULK2]; FVRRES_05100 [ATG13] (phosphorylation, indirect effect)
* FVRRES_05100 [ATG13] -> FVRRES_12846 [ATG9]; FVRRES_08530 [ULK2]; FVRRES_11183 [ATG17]
* FVRRES_08530 [ULK2] -> FVRRES_12846 [ATG9]; FVRRES_03733 [ATG2] (phosphorylation)
* FVRRES_03733 [ATG2] -> FVRRES_12846 [ATG9]; FVRRES_07378 [WIPI1_2]
* FVRRES_12846 [ATG9] --- FVRRES_01898 [ATG27]; FVRRES_00543 [ATG11]
* FVRRES_12846 [ATG9] -> FVRRES_07378 [WIPI1_2]
* FVRRES_11183 [ATG17] -> FVRRES_12846 [ATG9]
* FVRRES_05342 [RAPTOR] --- FVRRES_04640 [MTOR]
* FVRRES_03693 [MLST8] --- FVRRES_04640 [MTOR]
* the complex of FVRRES_08530 [ULK2] + FVRRES_03294 [SNF1] + FVRRES_01979 [SAK1] -> FVRRES_03294 [SNF1] (phosphorylation)
* FVRRES_03294 [SNF1] -> FVRRES_08530 [ULK2] (indirect effect)
* FVRRES_07596 [ACTR2] group (FVRRES_07596 [ACTR2], FVRRES_10227 [ACTR3], FVRRES_01034 [ARPC5], FVRRES_05600 [ARPC4], FVRRES_01934 [ARPC3], FVRRES_00787 [ARPC1A_B], FVRRES_11820 [ARPC2]) -> FVRRES_00543 [ATG11]
* FVRRES_07156 [SPT]/FVRRES_12802 [SPT] -| the complex of FVRRES_05342 [RAPTOR] + FVRRES_04640 [MTOR] + FVRRES_03693 [MLST8]
* the complex of FVRRES_05342 [RAPTOR] + FVRRES_04640 [MTOR] + FVRRES_03693 [MLST8] -> FVRRES_00641 [SCH9] (phosphorylation)
* the complex of FVRRES_05342 [RAPTOR] + FVRRES_04640 [MTOR] + FVRRES_03693 [MLST8] -| FVRRES_05100 [ATG13] (phosphorylation)
* FVRRES_00641 [SCH9] -| FVRRES_03762 [MAPK7]; FVRRES_01611 [RIM15]
* FVRRES_03762 [MAPK7] -| FVRRES_05373 [PKA]/FVRRES_12047 [PKA] (phosphorylation)
* the complex of FVRRES_09157 [EIF2AK4] + FVRRES_09836 [EIF2S1] + FVRRES_05342 [RAPTOR] + FVRRES_04640 [MTOR] + FVRRES_03693 [MLST8] -| FVRRES_09157 [EIF2AK4] (phosphorylation)
* FVRRES_09157 [EIF2AK4] -> FVRRES_09836 [EIF2S1] (phosphorylation)
* the complex of FVRRES_12903 [IGBP1] + FVRRES_05342 [RAPTOR] + FVRRES_04640 [MTOR] + FVRRES_03693 [MLST8] + FVRRES_12886 [PPP2C] -> FVRRES_12903 [IGBP1] (phosphorylation)
* FVRRES_12903 [IGBP1] -> FVRRES_12886 [PPP2C]
* FVRRES_12886 [PPP2C] -| FVRRES_08530 [ULK2] (dephosphorylation, indirect effect)
* FVRRES_11718 [TIPRL] -| FVRRES_12903 [IGBP1]
* FVRRES_00866 [BECN] --- FVRRES_05130 [PIK3C3]
* FVRRES_05130 [PIK3C3] -> 1-Phosphatidyl-D-myo-inositol (phosphorylation)
* FVRRES_08429 [IPMK] -| 1-Phosphatidyl-1D-myo-inositol 3-phosphate (indirect effect)
* 1-Phosphatidyl-1D-myo-inositol 3-phosphate -> FVRRES_07378 [WIPI1_2]
* FVRRES_08952 [PIK3R4] -> FVRRES_05130 [PIK3C3]
* FVRRES_08797 [MTMR6_7_8] -> 1-Phosphatidyl-1D-myo-inositol 3-phosphate (dephosphorylation)
* FVRRES_01985 [IP6K] -| 1-Phosphatidyl-1D-myo-inositol 3-phosphate (indirect effect)
* FVRRES_03666 [ATG7] -> FVRRES_13464 [ATG12]; FVRRES_10097 [GABARAP]
* FVRRES_00789 [ATG10L] -> FVRRES_13464 [ATG12]
* FVRRES_03469 [ATG5] --- FVRRES_13464 [ATG12]
* the complex of FVRRES_13464 [ATG12] + FVRRES_03469 [ATG5] -> FVRRES_10097 [GABARAP] (indirect effect)
* the complex of FVRRES_13464 [ATG12] + FVRRES_03469 [ATG5] -> FVRRES_05571 [ATG3]
* FVRRES_05571 [ATG3] -> FVRRES_10097 [GABARAP]
* FVRRES_12837 [ATG4] -> FVRRES_10097 [GABARAP]
* FVRRES_12837 [ATG4] -| the complex of Phosphatidylethanolamine + FVRRES_10097 [GABARAP]

Genes:
* FVRRES_03539: uncharacterized protein [K07827]
* FVRRES_12926: uncharacterized protein [K07827]
* FVRRES_05373: uncharacterized protein [K04345; EC 2.7.11.11]
* FVRRES_12047: uncharacterized protein [K04345; EC 2.7.11.11]
* FVRRES_01979: uncharacterized protein [K21157; EC 2.7.11.1]
* FVRRES_03294: uncharacterized protein [K12761; EC 2.7.11.1]
* FVRRES_08530: uncharacterized protein [K08269; EC 2.7.11.1]
* FVRRES_05100: uncharacterized protein [K08331]
* FVRRES_11183: uncharacterized protein [K08329]
* FVRRES_12846: uncharacterized protein [K17907]
* FVRRES_03733: uncharacterized protein [K17906]
* FVRRES_07378: uncharacterized protein [K17908]
* FVRRES_01898: uncharacterized protein [K21141]
* FVRRES_00543: uncharacterized protein [K08330]
* FVRRES_07596: uncharacterized protein [K17260]
* FVRRES_10227: uncharacterized protein [K18584]
* FVRRES_00787: uncharacterized protein [K05757]
* FVRRES_11820: uncharacterized protein [K05758]
* FVRRES_01934: uncharacterized protein [K05756]
* FVRRES_05600: uncharacterized protein [K05755]
* FVRRES_01034: uncharacterized protein [K05754]
* FVRRES_00641: uncharacterized protein [K19800; EC 2.7.11.1]
* FVRRES_03762: uncharacterized protein [K04464; EC 2.7.11.24]
* FVRRES_07156: uncharacterized protein [K00654; EC 2.3.1.50]
* FVRRES_12802: uncharacterized protein [K00654; EC 2.3.1.50]
* FVRRES_05342: uncharacterized protein [K07204]
* FVRRES_04640: uncharacterized protein [K07203; EC 2.7.11.1]
* FVRRES_03693: uncharacterized protein [K08266]
* FVRRES_12903: uncharacterized protein [K17606]
* FVRRES_12886: uncharacterized protein [K04382; EC 3.1.3.16]
* FVRRES_11718: uncharacterized protein [K17607]
* FVRRES_01611: uncharacterized protein [K12767; EC 2.7.11.36]
* FVRRES_09157: uncharacterized protein [K16196; EC 2.7.11.1]
* FVRRES_09836: uncharacterized protein [K03237]
* FVRRES_08847: uncharacterized protein [K06655; EC 2.7.11.22]
* FVRRES_05290: uncharacterized protein [K21197]
* FVRRES_10097: uncharacterized protein [K08341]
* FVRRES_00866: uncharacterized protein [K08334]
* FVRRES_08952: uncharacterized protein [K08333; EC 2.7.11.1]
* FVRRES_05130: uncharacterized protein [K00914; EC 2.7.1.137]
* FVRRES_08429: uncharacterized protein [K00915; EC 2.7.1.140, 2.7.1.151]
* FVRRES_01985: uncharacterized protein [K07756; EC 2.7.4.21]
* FVRRES_08797: uncharacterized protein [K18083; EC 3.1.3.64, 3.1.3.95]
* FVRRES_13464: uncharacterized protein [K08336]
* FVRRES_03666: uncharacterized protein [K08337]
* FVRRES_00789: uncharacterized protein [K17888]
* FVRRES_03469: uncharacterized protein [K08339]
* FVRRES_05571: uncharacterized protein [K08343]
* FVRRES_12837: uncharacterized protein [K08342; EC 3.4.22.-]
* FVRRES_11334: uncharacterized protein [K08502]
* FVRRES_10219: uncharacterized protein [K08493]
* FVRRES_10028: uncharacterized protein [K08516]
* FVRRES_10279: uncharacterized protein [K06027; EC 3.6.4.6]
* FVRRES_09899: uncharacterized protein [K15296]
* FVRRES_09150: uncharacterized protein [K07897; EC 3.6.5.2]
* FVRRES_11857: uncharacterized protein [K20195]
* FVRRES_01947: uncharacterized protein [K20179]
* FVRRES_02986: uncharacterized protein [K20180]
* FVRRES_08756: uncharacterized protein [K20181]
* FVRRES_11622: uncharacterized protein [K20182]
* FVRRES_02223: uncharacterized protein [K20177]
* FVRRES_01105: uncharacterized protein [K20178]
* FVRRES_07426: uncharacterized protein [K20183]
* FVRRES_09666: uncharacterized protein [K20184]
* FVRRES_03025: uncharacterized protein [K12479]
* FVRRES_05810: uncharacterized protein [K01381; EC 3.4.23.25]
* FVRRES_07781: uncharacterized protein [K01381; EC 3.4.23.25]
* FVRRES_10144: uncharacterized protein [K01381; EC 3.4.23.25]
* FVRRES_00285: uncharacterized protein [K01336; EC 3.4.21.48, 3.4.21.-]
* FVRRES_10628: uncharacterized protein [K01336; EC 3.4.21.48, 3.4.21.-]
* FVRRES_02936: uncharacterized protein [K17900; EC 3.1.1.3]
* FVRRES_01507: uncharacterized protein [K06902]
* FVRRES_01690: uncharacterized protein [K14209]
* FVRRES_09142: uncharacterized protein [K14209]

Name of this pathway: Autophagy - yeast - Fusarium venenatum
KEGG pathway fvn04138
Class: Cellular Processes > Transport and catabolism

Autophagy is a non-selective and bulk intracellular degradation system of eukaryotic cells and is highly conserved from yeast to human. In this process, the double-membrane vesicle, known as autophagosome, is formed and sequesters organelles or portions of cytosol. The autophagosome is subsequently fused with the vacuole for breakdown by resident hydrolases, and the resulting metabolites are delivered for reuse. In yeast, nutrient withdrawal is the primary stimulus that induces autophagy. Autophagy plays a central role in normal development and cell homeostasis of yeast.
